MapMan bin: Phytohormone action > strigolactone > perception and signal transduction > receptor protein (D14)
Species: Glycine max
Database: MapMan bin assignment (PLAZA 5.0)
Identifier: 11.9.2.1
Parent bin: Phytohormone action > strigolactone > perception and signal transduction

Genes assigned to this bin (2):
- D14 (alpha/beta hydroxylase D14)
- LOC100795523 (strigolactone esterase RMS3)
